D-tagatose 6-phosphate degradation in Gracilibacillus kekensis

Class: Carbohydrate metabolism. Proteins placed by automatic annotation (unreviewed entries).

Sub-pathway: D-glyceraldehyde 3-phosphate and glycerone phosphate from D-tagatose 6-phosphate
Step 1 of 2: tagatose-6-phosphate kinase (EC 2.7.1.144). Genes: SAMN05216179_0919 (A0A1M7L375)
  D-tagatofuranose 6-phosphate + ATP = D-tagatofuranose 1,6-bisphosphate + ADP + H(+) [RHEA:12420]
